Pentose phosphate pathway - Pseudarthrobacter psychrotolerans
KEGG pathway psey00030
Organism: Pseudarthrobacter psychrotolerans (Prokaryotes > Bacteria > Actinomycetota > Pseudarthrobacter)
Projected from a reference pathway through KEGG orthologs, so not all of it need apply to this organism.
Class: Metabolism > Carbohydrate metabolism

The pentose phosphate pathway is a process of glucose turnover that produces NADPH as reducing equivalents and pentoses as essential parts of nucleotides. There are two different phases in the pathway. One is irreversible oxidative phase in which glucose-6P is converted to ribulose-5P by oxidative decarboxylation, and NADPH is generated. The other is reversible non-oxidative phase in which phosphorylated sugars are interconverted to generate xylulose-5P, ribulose-5P, and ribose-5P. Phosphoribosyl pyrophosphate (PRPP) formed from ribose-5P is an activated compound used in the biosynthesis of histidine and purine/pyrimidine nucleotides. This pathway map also shows the Entner-Doudoroff pathway where 6-P-gluconate is dehydrated and then cleaved into pyruvate and glyceraldehyde-3P.

Pentose phosphate pathway (Pentose phosphate cycle) (module M00004, complete in this genome):
1) beta-D-Glucose 6-phosphate => D-Glucono-1,5-lactone 6-phosphate. beta-D-Glucose 6-phosphate + NADP+ <=> D-Glucono-1,5-lactone 6-phosphate + NADPH + H+ (R02736, EC 1.1.1.363, 1.1.1.49). Catalysed by glucose-6-phosphate 1-dehydrogenase: GU243_04305, GU243_06475, GU243_15470. Alternatively: beta-D-Glucose 6-phosphate + NAD+ <=> D-Glucono-1,5-lactone 6-phosphate + NADH + H+ (R10907, EC 1.1.1.363). Catalysed by glucose-6-phosphate 1-dehydrogenase: GU243_04305, GU243_06475, GU243_15470.
2) D-Glucono-1,5-lactone 6-phosphate => 6-Phospho-D-gluconate. D-Glucono-1,5-lactone 6-phosphate + H2O <=> 6-Phospho-D-gluconate (R02035, EC 3.1.1.31). Catalysed by 6-phosphogluconolactonase: pgl (GU243_04295).
3) 6-Phospho-D-gluconate => D-Ribulose 5-phosphate. 6-Phospho-D-gluconate + NADP+ <=> D-Ribulose 5-phosphate + CO2 + NADPH + H+ (R01528, EC 1.1.1.44). Catalysed by 6-phosphogluconate dehydrogenase: gndA (GU243_06285), gnd (GU243_15950). Alternatively: 6-Phospho-D-gluconate + NAD+ <=> D-Ribulose 5-phosphate + CO2 + NADH + H+ (R10221, EC 1.1.1.343). Catalysed by 6-phosphogluconate dehydrogenase: gndA, gnd.
4) D-Ribulose 5-phosphate <=> D-Xylulose 5-phosphate (R01529, EC 5.1.3.1). Catalysed by ribulose-phosphate 3-epimerase: rpe (GU243_02845), rpe (GU243_15430).
5) From the product of step 3: D-Ribulose 5-phosphate <=> D-Ribose 5-phosphate. D-Ribose 5-phosphate <=> D-Ribulose 5-phosphate (R01056, EC 5.3.1.6). Catalysed by ribose 5-phosphate isomerase B: GU243_03920, GU243_05115, GU243_05990, GU243_15425.
6) D-Ribose 5-phosphate + D-Xylulose 5-phosphate <=> Sedoheptulose 7-phosphate + D-Glyceraldehyde 3-phosphate. Sedoheptulose 7-phosphate + D-Glyceraldehyde 3-phosphate <=> D-Ribose 5-phosphate + D-Xylulose 5-phosphate (R01641, EC 2.2.1.1). Catalysed by transketolase: GU243_01235, GU243_04320, GU243_15440.
7) Sedoheptulose 7-phosphate + D-Glyceraldehyde 3-phosphate <=> D-Erythrose 4-phosphate + D-Fructose 6-phosphate (R08575, EC 2.2.1.2). Catalysed by transaldolase: tal (GU243_04315), tal (GU243_15435).
8) D-Erythrose 4-phosphate + D-Xylulose 5-phosphate <=> D-Fructose 6-phosphate + D-Glyceraldehyde 3-phosphate. D-Fructose 6-phosphate + D-Glyceraldehyde 3-phosphate <=> D-Erythrose 4-phosphate + D-Xylulose 5-phosphate (R01067, EC 2.2.1.1). Catalysed by transketolase: GU243_01235, GU243_04320, GU243_15440.
9) D-Fructose 6-phosphate <=> alpha-D-Glucose 6-phosphate. alpha-D-Glucose 6-phosphate <=> D-Fructose 6-phosphate (R13199, EC 5.3.1.9). Catalysed by glucose-6-phosphate isomerase: GU243_04310.
10) alpha-D-Glucose 6-phosphate <=> beta-D-Glucose 6-phosphate (R02739, EC 5.3.1.9). Catalysed by glucose-6-phosphate isomerase: GU243_04310.

Formaldehyde assimilation, ribulose monophosphate pathway (module M00345, complete in this genome):
1) D-Ribulose 5-phosphate + Formaldehyde <=> D-arabino-Hex-3-ulose 6-phosphate (R05338, EC 4.1.2.43). Catalysed by 3-hexulose-6-phosphate synthase: hxlA (GU243_15480).
2) D-arabino-Hex-3-ulose 6-phosphate <=> D-Fructose 6-phosphate (R05339, EC 5.3.1.27). Catalysed by 6-phospho-3-hexuloisomerase: hxlB (GU243_15485).
3) D-Fructose 6-phosphate => D-Fructose 1,6-bisphosphate. ATP + D-Fructose 6-phosphate <=> ADP + D-Fructose 1,6-bisphosphate (R00756, EC 2.7.1.11). Catalysed by ATP-dependent phosphofructokinase / diphosphate-dependent phosphofructokinase: GU243_09745.
4) D-Fructose 1,6-bisphosphate <=> D-Glyceraldehyde 3-phosphate. D-Fructose 1,6-bisphosphate <=> Glycerone phosphate + D-Glyceraldehyde 3-phosphate (R01068, EC 4.1.2.13). Catalysed by fructose-bisphosphate aldolase, class II: GU243_11910, fbaA (GU243_15420), fbaA (GU243_18975).

Further reactions:
2-Dehydro-3-deoxy-6-phospho-D-gluconate <=> D-Glyceraldehyde 3-phosphate + Pyruvate (R05605, EC 4.1.2.14). Catalysed by 2-dehydro-3-deoxyphosphogluconate aldolase / (4S)-4-hydroxy-2-oxoglutarate aldolase: GU243_00695, eda (GU243_00830), GU243_10185, GU243_12495, eda (GU243_13420).
D-Ribose 5-phosphate <=> 5-Phospho-alpha-D-ribose 1-diphosphate. ATP + D-Ribose 5-phosphate <=> AMP + 5-Phospho-alpha-D-ribose 1-diphosphate (R01049, EC 2.7.6.1). Catalysed by ribose-phosphate pyrophosphokinase: GU243_22735.
2-Dehydro-3-deoxy-D-gluconate => 2-Dehydro-3-deoxy-6-phospho-D-gluconate. ATP + 2-Dehydro-3-deoxy-D-gluconate <=> ADP + 2-Dehydro-3-deoxy-6-phospho-D-gluconate (R01541, EC 2.7.1.45). Catalysed by 2-dehydro-3-deoxygluconokinase: GU243_00690, GU243_13435.
D-Xylulose 5-phosphate => D-Glyceraldehyde 3-phosphate. D-Xylulose 5-phosphate + Orthophosphate <=> Acetyl phosphate + D-Glyceraldehyde 3-phosphate + H2O (R01621, EC 4.1.2.9). Catalysed by xylulose-5-phosphate/fructose-6-phosphate phosphoketolase: GU243_17540.
D-Fructose 6-phosphate <=> D-Fructose 1,6-bisphosphate. Diphosphate + D-Fructose 6-phosphate <=> Orthophosphate + D-Fructose 1,6-bisphosphate (R00764, EC 2.7.1.90). Catalysed by ATP-dependent phosphofructokinase / diphosphate-dependent phosphofructokinase: GU243_09745.
D-Fructose 1,6-bisphosphate => D-Fructose 6-phosphate. D-Fructose 1,6-bisphosphate + H2O <=> D-Fructose 6-phosphate + Orthophosphate (R00762, EC 3.1.3.11). Catalysed by fructose-1,6-bisphosphatase II: glpX (GU243_24055).
alpha-D-Glucose 6-phosphate <=> beta-D-Fructose 6-phosphate (R02740, EC 5.3.1.9). Catalysed by glucose-6-phosphate isomerase: GU243_04310.
D-Gluconic acid => 6-Phospho-D-gluconate. ATP + D-Gluconic acid <=> ADP + 6-Phospho-D-gluconate (R01737, EC 2.7.1.12). Catalysed by gluconokinase: GU243_14030, GU243_21970.
D-Ribose <=> D-Ribose 5-phosphate. ATP + D-Ribose <=> ADP + D-Ribose 5-phosphate (R01051, EC 2.7.1.15). Catalysed by ribokinase: GU243_15280, GU243_21600.
alpha-D-Ribose 1-phosphate <=> D-Ribose 5-phosphate (R01057, EC 5.4.2.2). Catalysed by phosphoglucomutase: GU243_17445.
2-Deoxy-D-ribose 5-phosphate <=> D-Glyceraldehyde 3-phosphate. 2-Deoxy-D-ribose 5-phosphate <=> D-Glyceraldehyde 3-phosphate + Acetaldehyde (R01066, EC 4.1.2.4). Catalysed by deoxyribose-phosphate aldolase: deoC (GU243_22805).
Deoxyribose <=> 2-Deoxy-D-ribose 5-phosphate. 2-Deoxy-D-ribose 5-phosphate + ADP <=> Deoxyribose + ATP (R02750, EC 2.7.1.15). Catalysed by ribokinase: GU243_15280, GU243_21600.

Modules complete in this genome:
Glucuronate degradation, glucuronate => pyruvate + glyceraldehyde-3P (M00061)
Formaldehyde assimilation, ribulose monophosphate pathway (M00345)
Pentose phosphate pathway (Pentose phosphate cycle) (M00004)
PRPP biosynthesis, ribose-5P => PRPP (M00005)
Pentose phosphate pathway, oxidative phase, glucose-6P => ribulose-5P (M00006)
Pentose phosphate pathway, non-oxidative phase, fructose-6P => ribose-5P (M00007)
